Organism: Xenorhabdus japonica. Proteins placed by automatic annotation (unreviewed entries).

Sub-pathway: menaquinol from 1,4-dihydroxy-2-naphthoate
Step 1 of 2: 1,4-dihydroxy-2-naphthoate polyprenyltransferase (EC 2.5.1.74). Genes: menA (SAMN05421579_13714, A0A1I5DAU4)
  an all-trans-polyprenyl diphosphate + 1,4-dihydroxy-2-naphthoate + H(+) = a 2-demethylmenaquinol + CO2 + diphosphate [RHEA:26478]
Step 2 of 2: demethylmenaquinone methyltransferase (EC 2.1.1.163); 2-methoxy-6-polyprenyl-1,4-benzoquinol methylase (EC 2.1.1.201). Genes: ubiE (SAMN05421579_12923, A0A1I5CQK4)
  a 2-demethylmenaquinol + S-adenosyl-L-methionine = a menaquinol + S-adenosyl-L-homocysteine + H(+) [RHEA:42640]
  a 2-methoxy-6-(all-trans-polyprenyl)benzene-1,4-diol + S-adenosyl-L-methionine = a 5-methoxy-2-methyl-3-(all-trans-polyprenyl)benzene-1,4-diol + S-adenosyl-L-homocysteine + H(+) [RHEA:28286]

Not placed at a step:
Member: o-succinylbenzoate synthase (EC 4.2.1.113). Genes: menC (SAMN05421579_1289, A0A1I5CLJ5)
  (1R,6R)-6-hydroxy-2-succinyl-cyclohexa-2,4-diene-1-carboxylate = 2-succinylbenzoate + H2O [RHEA:10196]
Member: 2-succinyl-5-enolpyruvyl-6-hydroxy-3-cyclohexene-1-carboxylic-acid synthase (EC 2.2.1.9). Genes: menD (SAMN05421579_1286, A0A1I5CL32)
  isochorismate + 2-oxoglutarate + H(+) = 5-enolpyruvoyl-6-hydroxy-2-succinyl-cyclohex-3-ene-1-carboxylate + CO2 [RHEA:25593]
Member: 2-succinyl-6-hydroxy-2,4-cyclohexadiene-1-carboxylate synthase (EC 4.2.99.20). Genes: menH (SAMN05421579_1287, A0A1I5CLF6)
  5-enolpyruvoyl-6-hydroxy-2-succinyl-cyclohex-3-ene-1-carboxylate = (1R,6R)-6-hydroxy-2-succinyl-cyclohexa-2,4-diene-1-carboxylate + pyruvate [RHEA:25597]
Member: 1,4-dihydroxy-2-naphthoyl-CoA synthase (EC 4.1.3.36). Genes: menB (SAMN05421579_1288, A0A1I5CLK4)
  2-succinylbenzoyl-CoA + H(+) = 1,4-dihydroxy-2-naphthoyl-CoA + H2O [RHEA:26562]

Pathway: menaquinone biosynthesis (quinol/quinone metabolism) in Xenorhabdus japonica.
